# Protein modification > phosphorylation > CMGC protein kinase superfamily > CDK protein kinase families > protein kinase (CDK9)

Organism: Citrus clementina
Source: MapMan bin assignment (PLAZA 5.0)

Genes assigned to this bin (11):
- LOC18032419 (probable serine/threonine-protein kinase At1g54610)
- LOC18037547 (probable serine/threonine-protein kinase At1g54610)
- LOC18039471 (protein IMPAIRED IN BABA-INDUCED STERILITY 1)
- LOC18040465 (probable serine/threonine-protein kinase At1g54610)
- LOC18041019 (probable serine/threonine-protein kinase At1g54610)
- LOC18042618 (probable serine/threonine-protein kinase At1g09600)
- LOC18043725 (probable serine/threonine-protein kinase At1g54610)
- LOC18047303 (protein IMPAIRED IN BABA-INDUCED STERILITY 1)
- LOC18049638 (probable serine/threonine-protein kinase At1g54610)
- LOC18052719 (probable serine/threonine-protein kinase At1g54610)
- LOC18053711 (probable serine/threonine-protein kinase At1g54610)

Identifier: 18.4.3.1.8
Parent bin: Protein modification > phosphorylation > CMGC protein kinase superfamily > CDK protein kinase families
